EMBL GEMs Sphingopyxis macrogoltabida 203: Fatty Acid Degradation
Organism: Sphingopyxis macrogoltabida 203
3 reactions and 8 genes.
The model file names no subsystems; reactions are grouped by the subsystem or pathway that their identifiers have in BiGG, VMH, KEGG or MetaCyc, so a group may be only a fragment of its pathway.

1. Acyl-CoA dehydrogenase (butanoyl-CoA), EC 1.3.99.2
   Crotonoyl-CoA + H+ + NADH → Butanoyl-CoA + NAD+  (cytosol)
   Genes: WP_054724602.1 or WP_054726842.1 or WP_054731970.1

2. Acyl-CoA dehydrogenase (hexanoyl-CoA), EC 1.3.1.44
   H+ + Trans-Hex-2-enoyl-CoA + NADH → Hexanoyl-CoA (n-C6:0CoA) + NAD+  (cytosol)
   Genes: WP_054731970.1

3. Fatty acid  CoA ligase  tetradecanoate
   ATP + CoA + Tetradecanoate (n-C14:0) → AMP + Diphosphate + Tetradecanoyl-CoA (n-C14:0CoA)  (cytosol)
   Genes: WP_054726849.1 or WP_054728824.1 or WP_054731011.1 or WP_054731331.1 or WP_082396213.1